# Vancomycin resistance - Pseudorhizobium banfieldiae
KEGG pathway rht01502
Organism: Pseudorhizobium banfieldiae (Prokaryotes > Bacteria > Alphaproteobacteria > Pseudorhizobium)
Projected from a reference pathway through KEGG orthologs, so not all of it need apply to this organism.
Class: Human Diseases > Drug resistance: antimicrobial

Vancomycin (VCM) is a glycopeptide antibiotic agent that inhibits the synthesis of peptidolgycan in the production of bacterial cell walls. It is active in most Gram-positive bacteria and acts by binding to the D-Ala-D-Ala C-terminus of pentapeptide, thus blocking the addition of subunits to the peptidoglycan backbone. The resistance to VCM was first described among enterococci in the late 1980s in Europe. Subsequently, vancomycin-resistant enteococci (VRE) have been observed in many countries. The genes encoding resistance are carried on plasmids that can tranfer themselves from cell to cell and on tranponsons that can jump from plamids to the chromosome. Up to now, at least six resistance operon types are characterized, namely VanA, VanB, VanC, VanD, VanE and VanG. The VanA and VanB operons are detected on plasmids or in the chromosome, whereas the rest are found in the chromosome. In addition, Streptomyces, which is non-pathogenic, non-glycopeptide-producing actinomycete, also shows high-level resistance to VCM. In Streptomyces, novel genes (vanK and vanJ) are characterized with no counterparts found in the resistance clusters of pathogenic bacteria. The expression of vancomycin resistance pathway is induced by the VanS-VanR two component system, and D-Ala-D-Lac or D-Ala-D-Ser dipsipeptides are formed in place of D-Ala-D-Ala dipeptide. Thus, VCM cannot bind to pentadepsipeptide[D-Lac] or pentadepsipeptide[D-Ser]. The D-Ala-D-Lac variation shows high levels of resistance to VCM, especially in VanA type, wheras the D-Ala-D-Ser variation shows low levels of resistance. The modified pepidoglycan can interact with cross-linking enzymes (PBPs), thus cell wall is successfully formed.

Genes:
ddl (NT26_2144): D-alanine--D-alanine ligase [K01921; EC 6.3.2.4]
alr (NT26_1110): Alanine racemase, biosynthetic [K01775; EC 5.1.1.1]
murF (NT26_2151): UDP-N-acetylmuramoyl-tripeptide--D-alanyl-D-alanine ligase [K01929; EC 6.3.2.10]
mraY (NT26_2150): phospho-N-acetylmuramoyl-pentapeptide transferase [K01000; EC 2.7.8.13]
murG (NT26_2147): UDP-N-acetylglucosamine:N-acetylmuramyl-(pentapeptide) pyrophosphoryl-undecaprenol N-acetylglucosamine transferase [K02563; EC 2.4.1.227]
